Sulfur metabolism in Takifugu rubripes

Class: Energy metabolism. Proteins placed by automatic annotation (unreviewed entries).

Member: sulfite oxidase (EC 1.8.3.1). Genes: suox (A0A3B5KBS5)
  sulfite + O2 + H2O = sulfate + H2O2 [RHEA:24600]
